Organism: Devosia enhydra. Proteins placed by automatic annotation (unreviewed entries).

Member: dTDP-4-dehydrorhamnose 3,5-epimerase (EC 5.1.3.13). Genes: SAMN02983003_0055 (A0A1K2HS49)
  dTDP-4-dehydro-6-deoxy-alpha-D-glucose = dTDP-4-dehydro-beta-L-rhamnose [RHEA:16969]
Member: dTDP-4-dehydrorhamnose reductase (EC 1.1.1.133). Genes: SAMN02983003_0057 (A0A1K2HSA3)
  dTDP-beta-L-rhamnose + NADP(+) = dTDP-4-dehydro-beta-L-rhamnose + NADPH + H(+) [RHEA:21796]

Pathway: dTDP-L-rhamnose biosynthesis (carbohydrate biosynthesis) in Devosia enhydra.
